Pathway: Amino sugar and nucleotide sugar metabolism - Wielerella bovis
KEGG pathway wbo00520
Organism: Wielerella bovis (Prokaryotes > Bacteria > Betaproteobacteria > Wielerella)
Genes are placed on KEGG's reference pathway by orthology. The organism may not use every step.
Class: Metabolism > Carbohydrate metabolism

[UDP-MurNAc biosynthesis, Fru-6P => UDP-MurNAc (module M00995, complete in this genome)]
(1) D-Fructose 6-phosphate => D-Glucosamine 6-phosphate. L-Glutamine + D-Fructose 6-phosphate <=> L-Glutamate + D-Glucosamine 6-phosphate (R00768, EC 2.6.1.16). Catalysed by glutamine---fructose-6-phosphate transaminase (isomerizing): glmS (MIS45_01655).
(2) D-Glucosamine 6-phosphate <=> alpha-D-Glucosamine 1-phosphate. alpha-D-Glucosamine 1-phosphate <=> D-Glucosamine 6-phosphate (R02060, EC 5.4.2.10). Catalysed by phosphoglucosamine mutase: glmM (MIS45_05595).
(3) alpha-D-Glucosamine 1-phosphate => N-Acetyl-alpha-D-glucosamine 1-phosphate. Acetyl-CoA + alpha-D-Glucosamine 1-phosphate <=> CoA + N-Acetyl-alpha-D-glucosamine 1-phosphate (R05332, EC 2.3.1.157). Catalysed by bifunctional UDP-N-acetylglucosamine pyrophosphorylase / glucosamine-1-phosphate N-acetyltransferase: glmU (MIS45_01060).
(4) N-Acetyl-alpha-D-glucosamine 1-phosphate => UDP-N-acetyl-alpha-D-glucosamine. UTP + N-Acetyl-alpha-D-glucosamine 1-phosphate <=> Diphosphate + UDP-N-acetyl-alpha-D-glucosamine (R00416, EC 2.7.7.23). Catalysed by bifunctional UDP-N-acetylglucosamine pyrophosphorylase / glucosamine-1-phosphate N-acetyltransferase: glmU.
(5) UDP-N-acetyl-alpha-D-glucosamine => UDP-N-acetyl-3-(1-carboxyvinyl)-D-glucosamine. Phosphoenolpyruvate + UDP-N-acetyl-alpha-D-glucosamine <=> UDP-N-acetyl-3-(1-carboxyvinyl)-D-glucosamine + Orthophosphate (R00660, EC 2.5.1.7). Catalysed by UDP-N-acetylglucosamine 1-carboxyvinyltransferase: murA (MIS45_10175).
(6) UDP-N-acetyl-3-(1-carboxyvinyl)-D-glucosamine => UDP-N-acetylmuramate. UDP-N-acetylmuramate + NAD+ <=> UDP-N-acetyl-3-(1-carboxyvinyl)-D-glucosamine + NADH + H+ (R03191, EC 1.3.1.98). Catalysed by UDP-N-acetylmuramate dehydrogenase: murB (MIS45_08715). Alternatively: UDP-N-acetylmuramate + NADP+ <=> UDP-N-acetyl-3-(1-carboxyvinyl)-D-glucosamine + NADPH + H+ (R03192, EC 1.3.1.98). Catalysed by UDP-N-acetylmuramate dehydrogenase: murB.

[UDP-MurNAc biosynthesis, anhMurNAc => UDP-MurNAc (module M00996, complete in this genome)]
(1) 1,6-Anhydro-N-acetyl-beta-muramate => N-Acetylmuramic acid 6-phosphate. ATP + 1,6-Anhydro-N-acetyl-beta-muramate + H2O <=> ADP + N-Acetylmuramic acid 6-phosphate (R12755, EC 2.7.1.170). Catalysed by anhydro-N-acetylmuramic acid kinase: MIS45_08775.
(2) N-Acetylmuramic acid 6-phosphate => N-Acetylmuramate. N-Acetylmuramic acid 6-phosphate + H2O <=> N-Acetylmuramate + Orthophosphate (R11785, EC 3.1.3.105). Catalysed by N-acetyl-D-muramate 6-phosphate phosphatase: MIS45_08855.
(3) N-Acetylmuramate => N-Acetylmuramic acid alpha-1-phosphate. N-Acetylmuramate + ATP <=> N-Acetylmuramic acid alpha-1-phosphate + ADP (R11024, EC 2.7.1.221). Catalysed by N-acetylmuramate 1-kinase: MIS45_02765.
(4) N-Acetylmuramic acid alpha-1-phosphate => UDP-N-acetylmuramate. N-Acetylmuramic acid alpha-1-phosphate + UTP <=> UDP-N-acetylmuramate + Diphosphate (R11025, EC 2.7.7.99). Catalysed by N-acetyl-alpha-D-muramate 1-phosphate uridylyltransferase: MIS45_09980.

[UDP-Gal biosynthesis, Gal => UDP-Gal (module M00554, complete in this genome)]
(1) alpha-D-Galactose => alpha-D-Galactose 1-phosphate. ATP + alpha-D-Galactose <=> ADP + alpha-D-Galactose 1-phosphate (R01092, EC 2.7.1.6). Catalysed by galactokinase: galK (MIS45_05625).
(2) alpha-D-Galactose 1-phosphate <=> UDP-alpha-D-galactose. UDP-glucose + alpha-D-Galactose 1-phosphate <=> D-Glucose 1-phosphate + UDP-alpha-D-galactose (R00955, EC 2.7.7.12). Catalysed by UDPglucose--hexose-1-phosphate uridylyltransferase: galT (MIS45_05630).

[UDP-Glc biosynthesis, Glc => UDP-Glc (module M00549, partly present)]
(1) alpha-D-Glucose => alpha-D-Glucose 6-phosphate. ATP + alpha-D-Glucose <=> ADP + alpha-D-Glucose 6-phosphate (R01786, EC 2.7.1.2). Catalysed by glucokinase: MIS45_01355.
(2) alpha-D-Glucose 6-phosphate <=> D-Glucose 1-phosphate. Reaction R00959. No gene is listed for this step.
(3) D-Glucose 1-phosphate <=> UDP-glucose. UTP + D-Glucose 1-phosphate <=> Diphosphate + UDP-glucose (R00289, EC 2.7.7.9). Catalysed by UTP--glucose-1-phosphate uridylyltransferase: galU (MIS45_01900).

[Further reactions]
  D-Mannose 6-phosphate <=> D-Mannose 1-phosphate (R01818, EC 5.4.2.8). Catalysed by phosphomannomutase: MIS45_04315.
  UDP-glucose <=> UDP-alpha-D-galactose (R00291, EC 5.1.3.2). Catalysed by UDP-glucose 4-epimerase: galE (MIS45_08520).
  N-Acetyl-D-glucosamine => N-Acetyl-alpha-D-glucosamine 1-phosphate. N-Acetyl-D-glucosamine + ATP <=> N-Acetyl-alpha-D-glucosamine 1-phosphate + ADP (R08968, EC 2.7.1.162, 2.7.1.-). Catalysed by N-acetylmuramate 1-kinase: MIS45_02765.
  Chitobiose => N-Acetyl-D-glucosamine. Chitobiose + H2O <=> 2 N-Acetyl-D-glucosamine (R00022, EC 3.2.1.52). Catalysed by beta-N-acetylhexosaminidase: nagZ (MIS45_03515).
  alpha-D-Glucose 6-phosphate <=> beta-D-Fructose 6-phosphate (R02740, EC 5.3.1.9). Catalysed by glucose-6-phosphate isomerase: pgi (MIS45_01340).
  alpha-D-Glucose 6-phosphate <=> D-Fructose 6-phosphate (R13199, EC 5.3.1.9). Catalysed by glucose-6-phosphate isomerase: pgi.
  D-Mannose => D-Mannose 6-phosphate. Protein N(pi)-phospho-L-histidine + D-Mannose <=> Protein histidine + D-Mannose 6-phosphate (R02630, EC 2.7.1.191). Catalysed by mannose PTS system EIIA component: MIS45_10705.
  D-Fructose => D-Fructose 6-phosphate. ATP + D-Fructose <=> ADP + D-Fructose 6-phosphate (R00760, EC 2.7.1.4). Catalysed by fructokinase: MIS45_08585.

[Other genes on the map]
  pseB (MIS45_05085): UDP-N-acetylglucosamine 4,6-dehydratase (inverting) [K15894; EC 4.2.1.115]
  pseF (MIS45_05530): pseudaminic acid cytidylyltransferase [K15899; EC 2.7.7.81]
  MIS45_07060: FAD-binding oxidoreductase [K00523; EC 1.17.1.1]

[Compounds on the reference map, across all species]
UDP-glucose; D-Glucose; UDP-N-acetyl-alpha-D-glucosamine; UDP-alpha-D-galactose; D-Fructose 6-phosphate; D-Fructose; GDP-mannose; D-Glucose 1-phosphate; CMP-N-acetylneuraminate; N-Acetyl-D-glucosamine; D-Mannose; UDP-glucuronate; D-Xylose; UDP-D-xylose; D-Glucuronate; UDP-N-acetyl-D-galactosamine; D-Arabinose; L-Arabinose; alpha-D-Glucose; N-Acetylneuraminate; D-Mannose 6-phosphate; GDP-L-fucose; D-Glucosamine; D-Galacturonate; D-Glucosamine 6-phosphate; N-Acetyl-D-glucosamine 6-phosphate; GDP-glucose; alpha-D-Galactose 1-phosphate; Chitin; ADP-glucose; CDP-glucose; UDP-D-galacturonate; D-Mannose 1-phosphate; N-Acetyl-D-mannosamine; alpha-D-Glucose 6-phosphate; Pectin; Chitosan; UDP-L-arabinose; GDP-D-mannuronate; alpha-D-Galactose; Ferricytochrome b5; Ferrocytochrome b5; L-Fucose; UDP-N-acetylmuramate; N-Acetyl-D-galactosamine; UDP-N-acetyl-D-mannosamine; CDP-4-dehydro-6-deoxy-D-glucose; GDP-4-dehydro-6-deoxy-D-mannose; UDP-apiose; Chitobiose; CDP-abequose; UDP-L-rhamnose; GDP-L-galactose; 1,4-beta-D-Xylan; Arabinan; N-Acetylmuramate; GDP-6-deoxy-D-talose; L-Fucose 1-phosphate; GDP-6-deoxy-D-mannose; N-Glycoloyl-neuraminate; CDP-3,6-dideoxy-D-glucose; CDP-3,6-dideoxy-D-mannose; CMP-N-glycoloylneuraminate; UDP-alpha-D-galactofuranose; beta-L-Arabinose 1-phosphate; 1-Phospho-alpha-D-galacturonate; UDP-4-dehydro-6-deoxy-D-glucose; N-Acetyl-D-mannosamine 6-phosphate; CDP-4-dehydro-3,6-dideoxy-D-glucose; N-Acetyl-alpha-D-glucosamine 1-phosphate; UDP-N-acetyl-2-amino-2-deoxy-D-glucuronate; UDP-2-acetamido-4-dehydro-2,6-dideoxyglucose; UDP-2-acetamido-4-amino-2,4,6-trideoxy-alpha-D-glucose; UDP-N-acetyl-3-(1-carboxyvinyl)-D-glucosamine; D-Glucuronate 1-phosphate; D-Glucosaminide; alpha-D-Glucosamine 1-phosphate; UDP-N-acetyl-D-mannosaminouronate; N-Acetylneuraminate 9-phosphate; D-Galactosamine 6-phosphate; UDP-6-sulfoquinovose; UDP-N-acetyl-D-galactosaminuronic acid; GDP-L-gulose; UDP-L-Ara4N; UDP-L-Ara4FN; UDP-L-Ara4O; Undecaprenyl phosphate alpha-L-Ara4FN; Undecaprenyl phosphate alpha-L-Ara4N; alpha-D-Arabinopyranose 1-phosphate; N-Acetylmuramic acid 6-phosphate; GDP-D-arabinopyranose; CDP-4-dehydro-3,6-dideoxy-D-glucose epimer; CDP-ascarylose; UDP-4-keto-rhamnose; N-Acetyl-alpha-D-galactosamine 1-phosphate; UDP-L-arabinofuranose; UDP-2,3-diacetamido-2,3-dideoxy-alpha-D-glucuronate; UDP-2,3-diacetamido-2,3-dideoxy-alpha-D-mannuronate; 1,6-Anhydro-N-acetyl-beta-muramate; UDP-2-acetamido-2,6-dideoxy-beta-L-arabino-hexos-4-ulose; UDP-4-amino-4,6-dideoxy-N-acetyl-beta-L-altrosamine; UDP-2,4-bis(acetamido)-2,4,6-trideoxy-beta-L-altropyranose; 2,4-Bis(acetamido)-2,4,6-trideoxy-beta-L-altropyranose; Pseudaminic acid; CMP-pseudaminic acid; UDP-N,N'-diacetylbacillosamine; UDP-2-acetamido-3-amino-2,3-dideoxy-alpha-D-glucuronate; UDP-2-acetamido-2-deoxy-alpha-D-ribo-hex-3-uluronate; N,N'-Diacetyllegionaminate; CMP-N,N'-diacetyllegionaminate; 2,4-Diacetamido-2,4,6-trideoxy-D-mannopyranose; GDP-4-amino-4,6-dideoxy-alpha-D-mannose; GDP-4-acetamido-4,6-dideoxy-alpha-D-mannose; 3-Deoxy-D-glycero-D-galacto-non-2-ulopyranosonate; N-Acetylmuramic acid alpha-1-phosphate; 3-Deoxy-D-glycero-D-galacto-non-2-ulopyranosonate 9-phosphate; CMP-3-deoxy-D-glycero-D-galacto-non-2-ulopyranosonate; alpha-D-Galactosamine 1-phosphate; UDP-N-acetyl-alpha-D-xylosamine

[Modules complete in this genome]
  UDP-Gal biosynthesis, Gal => UDP-Gal (M00554)
  UDP-GlcNAc biosynthesis, prokaryotes, Fru-6P => UDP-GlcNAc (M00909)
  UDP-MurNAc biosynthesis, Fru-6P => UDP-MurNAc (M00995)
  UDP-MurNAc biosynthesis, anhMurNAc => UDP-MurNAc (M00996)

[Related pathways]
  Glycolysis / Gluconeogenesis; Pentose and glucuronate interconversions; Fructose and mannose metabolism; Galactose metabolism; Starch and sucrose metabolism; Polyketide sugar unit biosynthesis; Acarbose and validamycin biosynthesis; Lipopolysaccharide biosynthesis; Peptidoglycan biosynthesis
